Glycogen biosynthesis in Meleagris gallopavo

Class: Glycan biosynthesis. Proteins placed by automatic annotation (unreviewed entries).

Member: glycogen(starch) synthase (EC 2.4.1.11). Genes: GYS2 (G1NLR5)
  [(1->4)-alpha-D-glucosyl](n) + UDP-alpha-D-glucose = [(1->4)-alpha-D-glucosyl](n+1) + UDP + H(+) [RHEA:18549]
Member: UTP--glucose-1-phosphate uridylyltransferase (EC 2.7.7.9). Genes: UGP2 (G1N004)
  alpha-D-glucose 1-phosphate + UTP + H(+) = UDP-alpha-D-glucose + diphosphate [RHEA:19889]
